L-leucine degradation in Sclerurus mexicanus

Class: Amino-acid degradation. Proteins placed by automatic annotation (unreviewed entries).

Sub-pathway: (S)-3-hydroxy-3-methylglutaryl-CoA from 3-isovaleryl-CoA
Step 1 of 3: isovaleryl-CoA dehydrogenase (EC 1.3.8.4); short-chain acyl-CoA dehydrogenase (EC 1.3.8.1). Genes: Ivd (SCLMEX_R04569, A0A7K8WMP0)
  3-methylbutanoyl-CoA + oxidized [electron-transfer flavoprotein] + H(+) = 3-methylbut-2-enoyl-CoA + reduced [electron-transfer flavoprotein] [RHEA:12276]
  pentanoyl-CoA + oxidized [electron-transfer flavoprotein] + H(+) = (2E)-pentenoyl-CoA + reduced [electron-transfer flavoprotein] [RHEA:43456]
  hexanoyl-CoA + oxidized [electron-transfer flavoprotein] + H(+) = (2E)-hexenoyl-CoA + reduced [electron-transfer flavoprotein] [RHEA:43464]
  butanoyl-CoA + oxidized [electron-transfer flavoprotein] + H(+) = (2E)-butenoyl-CoA + reduced [electron-transfer flavoprotein] [RHEA:24004]
Step 2 of 3: methylcrotonoyl-CoA carboxylase (EC 6.4.1.4). Genes: SCLMEX_R08835 (A0A7K8WWZ7), Mccc2 (SCLMEX_R04159, A0A7K8WZ18)
  3-methylbut-2-enoyl-CoA + hydrogencarbonate + ATP = 3-methyl-(2E)-glutaconyl-CoA + ADP + phosphate + H(+) [RHEA:13589]
